Oxidative phosphorylation in Actinoplanes campanulatus

Class: Energy metabolism. Proteins placed by automatic annotation (unreviewed entries).

Member: cytochrome-c oxidase (EC 7.1.1.9). Genes: FHR83_001536 (A0A7W5ACR6), FHR83_001406 (A0A7W5ACX0), FHR83_006518 (A0A7W5AN45)
  4 Fe(II)-[cytochrome c] + O2 + 8 H(+)(in) = 4 Fe(III)-[cytochrome c] + 2 H2O + 4 H(+)(out) [RHEA:11436]
